AMP biosynthesis via de novo pathway in Mycolicibacterium doricum

Class: Purine metabolism. Proteins placed by automatic annotation (unreviewed entries).

Sub-pathway: AMP from IMP
Step 1 of 2: adenylosuccinate synthase (EC 6.3.4.4). Genes: purA (AWC01_07360, A0A1X1TEN3)
  IMP + L-aspartate + GTP = N(6)-(1,2-dicarboxyethyl)-AMP + GDP + phosphate + 2 H(+) [RHEA:15753]
Step 2 of 2: adenylosuccinate lyase (EC 4.3.2.2). Genes: AWC01_04155 (A0A1X1TIX3)
  N(6)-(1,2-dicarboxyethyl)-AMP = fumarate + AMP [RHEA:16853]
  (2S)-2-[5-amino-1-(5-phospho-beta-D-ribosyl)imidazole-4-carboxamido]succinate = 5-amino-1-(5-phospho-beta-D-ribosyl)imidazole-4-carboxamide + fumarate [RHEA:23920]
